A KEGG organism pathway
Organism: Peptoclostridium acidaminophilum (Prokaryotes > Bacteria > Clostridia > Peptoclostridium)
Genes are placed on KEGG's reference pathway by orthology. The organism may not use every step.

Reaction sequence 1
1. UDP-N-acetyl-alpha-D-glucosamine => UDP-2-acetamido-2,6-dideoxy-beta-L-arabino-hexos-4-ulose. UDP-N-acetyl-alpha-D-glucosamine <=> UDP-2-acetamido-2,6-dideoxy-beta-L-arabino-hexos-4-ulose + H2O (R09697, EC 4.2.1.115). Catalysed by UDP-N-acetylglucosamine 4,6-dehydratase: capD (EAL2_c20150).
2. UDP-2-acetamido-2,6-dideoxy-beta-L-arabino-hexos-4-ulose <=> UDP-2-acetamido-2,6-dideoxy-beta-L-lyxo-4-hexulose (R12553, EC 1.1.1.367). Catalysed by UDP-2-acetamido-2,6-beta-L-arabino-hexul-4-ose reductase: EAL2_c20140.
3. UDP-2-acetamido-2,6-dideoxy-beta-L-lyxo-4-hexulose => UDP-2-acetamido-2,6-dideoxy-beta-L-talose. UDP-2-acetamido-2,6-dideoxy-beta-L-lyxo-4-hexulose + NADPH + H+ <=> UDP-2-acetamido-2,6-dideoxy-beta-L-talose + NADP+ (R12552, EC 1.1.1.367). Catalysed by UDP-2-acetamido-2,6-beta-L-arabino-hexul-4-ose reductase: EAL2_c20140.
4. UDP-2-acetamido-2,6-dideoxy-beta-L-talose <=> UDP-N-acetyl-beta-L-fucosamine (R10676, EC 5.1.3.28). Catalysed by UDP-N-acetyl-L-fucosamine synthase: wecB (EAL2_c20130).

Reaction sequence 2
1. UDP-N-acetyl-alpha-D-glucosamine <=> UDP-N-acetyl-D-mannosamine (R00420, EC 5.1.3.14). Catalysed by UDP-N-acetylglucosamine 2-epimerase (non-hydrolysing): mnaA (EAL2_c20040), EAL2_c03830.
2. UDP-N-acetyl-D-mannosamine => UDP-N-acetyl-D-mannosaminouronate. UDP-N-acetyl-D-mannosamine + 2 NAD+ + H2O <=> UDP-N-acetyl-D-mannosaminouronate + 2 NADH + 2 H+ (R03317, EC 1.1.1.336). Catalysed by UDP-N-acetyl-D-mannosaminuronic acid dehydrogenase: wecC (EAL2_c18790), epsD (EAL2_c20050).

Further reactions
  D-Glucose 1-phosphate <=> UDP-glucose. UTP + D-Glucose 1-phosphate <=> Diphosphate + UDP-glucose (R00289, EC 2.7.7.9). Catalysed by UTP--glucose-1-phosphate uridylyltransferase: yngB (EAL2_c03590).
  N-Acetyl-alpha-D-glucosamine 1-phosphate => UDP-N-acetyl-alpha-D-glucosamine. UTP + N-Acetyl-alpha-D-glucosamine 1-phosphate <=> Diphosphate + UDP-N-acetyl-alpha-D-glucosamine (R00416, EC 2.7.7.23). Catalysed by bifunctional UDP-N-acetylglucosamine pyrophosphorylase / glucosamine-1-phosphate N-acetyltransferase: glmU (EAL2_c02110).

Other genes on the map
  galE (EAL2_c19030): UDP-glucose 4-epimerase GalE [K01784; EC 5.1.3.2]
  pmi (EAL2_c01080): mannose-6-phosphate isomerase Pmi [K01809; EC 5.3.1.8]

This pathway is O-Antigen nucleotide sugar biosynthesis - Peptoclostridium acidaminophilum.
KEGG pathway eac00541
Class: Metabolism > Glycan biosynthesis and metabolism

Modules complete in this genome
  UDP-L-FucNAc biosynthesis, UDP-GlcNAc => UDP-L-FucNAc (M00923)
  UDP-ManNAcA biosynthesis, UDP-GlcNAc => UDP-ManNAcA (M01014)
